S-adenosylmethioninamine biosynthesis in Monilinia fructicola

Class: Amine and polyamine biosynthesis. Proteins placed by automatic annotation (unreviewed entries).

Other members. Genes: EYC84_005296 (A0A5M9JYK3)
